Gluconeogenesis in Bifidobacterium samirii

Class: Carbohydrate biosynthesis. Proteins placed by automatic annotation (unreviewed entries).

Member: glucose-6-phosphate isomerase (EC 5.3.1.9). Genes: pgi (D2E24_1363, A0A430FR90)
  alpha-D-glucose 6-phosphate = beta-D-fructose 6-phosphate [RHEA:11816]
Member: triose-phosphate isomerase (EC 5.3.1.1). Genes: tpiA (D2E24_1237, A0A430FTU0)
  D-glyceraldehyde 3-phosphate = dihydroxyacetone phosphate [RHEA:18585]
